EMBL GEMs Amycolatopsis rubida DSM 44637: Citric Acid Cycle
Organism: Amycolatopsis rubida DSM 44637
14 reactions and 25 genes.
The model file names no subsystems; reactions are grouped by the subsystem or pathway that their identifiers have in BiGG, VMH, KEGG or MetaCyc, so a group may be only a fragment of its pathway.

1. Oxoglutarate dehydrogenase (dihydrolipoamide S-succinyltransferase), EC 2.3.1.61
   CoA + S Succinyldihydrolipoamide → Succinyl-CoA + Dihydrolipoamide  (cytosol)
   Genes: WP_067580742.1 or WP_093576071.1

2. Succinyl-CoA synthetase (ADP-forming), EC 6.2.1.5
   ATP + CoA + Succinate ⇌ ADP + Phosphate + Succinyl-CoA  (cytosol)
   Genes: WP_067588107.1 and WP_067588109.1

3. Fumarate reductase
   Fumarate + Menaquinol 8 → Menaquinone 8 + Succinate  (cytosol)
   Genes: (WP_067589558.1 and WP_067589564.1 and WP_093575903.1 and WP_093575904.1) or (WP_067589564.1 and WP_067593476.1 and WP_093575903.1 and WP_093575904.1) or (WP_067589564.1 and WP_067593478.1 and WP_093575903.1 and WP_093575904.1)

4. Fumarate reductase, EC 1.3.99.1
   2-Demethylmenaquinol 8 + Fumarate → 2-Demethylmenaquinone 8 + Succinate  (cytosol)
   Genes: (WP_067589558.1 and WP_067589564.1 and WP_093575903.1 and WP_093575904.1) or (WP_067589564.1 and WP_067593476.1 and WP_093575903.1 and WP_093575904.1) or (WP_067589564.1 and WP_067593478.1 and WP_093575903.1 and WP_093575904.1)

5. Fumarase, EC 4.2.1.2
   Fumarate + H2O ⇌ L-Malate  (cytosol)
   Genes: WP_067575908.1 or WP_067579542.1

6. Malate dehydrogenase, EC 1.1.1.37
   L-Malate + NAD+ ⇌ H+ + NADH + Oxaloacetate  (cytosol)
   Genes: WP_067588822.1 or WP_093572081.1 or WP_093575292.1

7. Citrate synthase, EC 2.3.3.3
   Acetyl-CoA + H2O + Oxaloacetate → Citrate + CoA + H+  (cytosol)
   Genes: WP_067575191.1 or WP_067575243.1 or WP_093574635.1 or WP_093576111.1

8. Aconitase, EC 4.2.1.3
   Citrate ⇌ Isocitrate  (cytosol)
   Genes: WP_067594222.1

9. Aconitase (half-reaction B, Isocitrate hydro-lyase), EC 4.2.1.3
   Cis-Aconitate + H2O ⇌ Isocitrate  (cytosol)
   Genes: WP_093576880.1

10. Isocitrate dehydrogenase (NADP), EC 1.1.1.42
   Isocitrate + NADP+ ⇌ 2-Oxoglutarate + CO2 + NADPH  (cytosol)
   Genes: WP_037816160.1

11. 2 oxoglutarate decarboxylase, EC 4.1.1.71
   2-Oxoglutarate + H+ → CO2 + Succinic semialdehyde  (cytosol)
   Genes: WP_093573250.1

12. Aconitase (half-reaction A, Citrate hydro-lyase), EC 4.2.1.3
   Citrate ⇌ Cis-Aconitate + H2O  (cytosol)
   Genes: WP_093576880.1

13. Citrate lyase, EC 4.1.3.6
   Citrate → Acetate + Oxaloacetate  (cytosol)
   Genes: WP_093574810.1

14. Succinate dehydrogenase, EC 1.3.5.1
   FADH2 + Fumarate → FAD + Succinate  (cytosol)
   Genes: WP_093575258.1 or (WP_067589558.1 and WP_067589564.1 and WP_093575903.1 and WP_093575904.1) or (WP_067589564.1 and WP_067593476.1 and WP_093575903.1 and WP_093575904.1) or (WP_067589564.1 and WP_067593478.1 and WP_093575903.1 and WP_093575904.1)